# External stimuli response > light > UV-A/blue light > PLP-mediated photoperception

Organism: Calamus simplicifolius
Source: MapMan bin assignment (PLAZA 5.0)

External stimuli response > light > UV-A/blue light > PLP-mediated photoperception > photoreceptor (PLP) (3):
CALSI_Maker00003163, CALSI_Maker00002356, CALSI_Maker00024576

Identifier: 26.1.2.4
Parent bin: External stimuli response > light > UV-A/blue light
Child terms with annotated genes: External stimuli response > light > UV-A/blue light > PLP-mediated photoperception > photoreceptor (PLP) (3)
